A KEGG organism pathway
Organism: Rothia amarae (Prokaryotes > Bacteria > Actinomycetota > Rothia)
Derived from the reference map by orthology, which does not show that the pathway is active here.
Only part of this genome's gene assignments is listed here.

[Genes]
* ffs (IDM48_09830): signal recognition particle 4.5S RNA [K01983]
* secA (IDM48_04140): preprotein translocase subunit SecA [K03070; EC 7.4.2.8]
* secD (IDM48_05840): preprotein translocase subunit SecD [K03072]
* secE (IDM48_02915): preprotein translocase subunit SecE [K03073]
* secF (IDM48_05845): preprotein translocase subunit SecF [K03074]
* secG (IDM48_06490): preprotein translocase subunit SecG [K03075]
* secY (IDM48_03205): preprotein translocase subunit SecY [K03076]
* lepB (IDM48_05295): signal peptidase I [K03100; EC 3.4.21.89]
* lepB (IDM48_05300): signal peptidase I [K03100; EC 3.4.21.89]
* lspA (IDM48_07165): signal peptidase II [K03101; EC 3.4.23.36]
* ffh (IDM48_05250): signal recognition particle protein [K03106; EC 3.6.5.4]
* ftsY (IDM48_05240): signal recognition particle-docking protein FtsY [K03110]
* tatA (IDM48_06225): sec-independent protein translocase protein TatA [K03116]
* tatC (IDM48_06220): sec-independent protein translocase protein TatC [K03118]
* yajC (IDM48_05835): preprotein translocase subunit YajC [K03210]
* yidC (IDM48_00085): membrane protein insertase YidC [K03217]

This pathway is Protein export - Rothia amarae.
KEGG pathway rama03060
Class: Genetic Information Processing > Folding, sorting and degradation
